Exopolysaccharide biosynthesis - Streptomyces cinereoruber
KEGG pathway scin00543
Organism: Streptomyces cinereoruber (Prokaryotes > Bacteria > Actinomycetota > Streptomyces)
The steps and any description are KEGG's general ones. This genome's genes are matched to them by orthology.
Class: Metabolism > Glycan biosynthesis and metabolism

Genes:
* CP977_23670: undecaprenyl/decaprenyl-phosphate alpha-N-acetylglucosaminyl 1-phosphate transferase [K02851; EC 2.7.8.33, 2.7.8.35]
